# Bacterial secretion system - Deinococcus deserti
KEGG pathway ddr03070
Organism: Deinococcus deserti (Prokaryotes > Bacteria > Deinococcota > Deinococcus)
Derived from the reference map by orthology, which does not show that the pathway is active here.
Class: Environmental Information Processing > Membrane transport

Gram-negative bacteria secrete a wide range of proteins whose functions include biogenesis of organelles, such as pilli and flagella, nutrient acquisition, virulence, and efflux of drugs and other toxins. Six distinct secretion systems have been shown to mediate protein export through the inner and outer membranes of Gram-negative bacteria. These pathways are highly conserved throughout the Gram-negative bacterial species. In Gram-positive bacteria, secreted proteins are commonly translocated across the single membrane by the Sec pathway or the two-arginine (Tat) pathway.

## Genes
- secDF (Deide_10360): putative Protein-export membrane protein secDF [K12257]
- secE (Deide_06100): putative Preprotein translocase secE subunit [K03073]
- Deide_11052: putative Preprotein translocase SecG subunit [K03075]
- secY (Deide_18750): putative Preprotein translocase secY subunit [K03076]
- Deide_03880: putative 60 kDa inner membrane insertion protein, Membrane protein OxaA [K03217]
- secA (Deide_17210): putative Preprotein translocase secA subunit [K03070; EC 7.4.2.8]
- ftsY (Deide_13740): putative Cell division protein ftsY, Signal recognition particle-docking protein FtsY [K03110]
- ffh (Deide_13040): putative Signal recognition particle protein (Fifty-four protein) [K03106; EC 3.6.5.4]
- Deide_07530: putative Twin-arginine translocation protein, TatA/E family [K03116]
- Deide_07535: putative Twin-arginine translocation protein, TatA/E family [K03116]
- Deide_17920: putative Sec-independent protein translocase protein TatA [K03116]
- Deide_07520: putative Sec-independent protein translocase protein tatC [K03118]
